Purine metabolism - Flavobacterium alkalisoli
KEGG pathway fak00230
Organism: Flavobacterium alkalisoli (Prokaryotes > Bacteria > Bacteroidota > Flavobacterium)
The steps and any description are KEGG's general ones. This genome's genes are matched to them by orthology.
Class: Metabolism > Nucleotide metabolism

[De novo purine biosynthesis, PRPP + glutamine => IMP (module M00048, complete in this genome)]
Step 1: 5-Phospho-alpha-D-ribose 1-diphosphate + L-Glutamine => 5-Phosphoribosylamine. 5-Phosphoribosylamine + Diphosphate + L-Glutamate <=> L-Glutamine + 5-Phospho-alpha-D-ribose 1-diphosphate + H2O (R01072, EC 2.4.2.14). Catalysed by amidophosphoribosyltransferase: FUA48_04825.
Step 2: 5-Phosphoribosylamine => 5'-Phosphoribosylglycinamide. ATP + 5-Phosphoribosylamine + Glycine <=> ADP + Orthophosphate + 5'-Phosphoribosylglycinamide (R04144, EC 6.3.4.13). Catalysed by phosphoribosylamine---glycine ligase: purD (FUA48_03945).
Step 3: 5'-Phosphoribosylglycinamide => 5'-Phosphoribosyl-N-formylglycinamide. 10-Formyltetrahydrofolate + 5'-Phosphoribosylglycinamide <=> Tetrahydrofolate + 5'-Phosphoribosyl-N-formylglycinamide (R04325, EC 2.1.2.2). Catalysed by phosphoribosylglycinamide formyltransferase 1: FUA48_04800. Alternatively: Formate + ATP + 5'-Phosphoribosylglycinamide <=> ADP + Orthophosphate + 5'-Phosphoribosyl-N-formylglycinamide (R06974, EC 6.3.1.21). Catalysed by phosphoribosylglycinamide formyltransferase 2: purT (FUA48_01510).
Step 4: 5'-Phosphoribosyl-N-formylglycinamide => 2-(Formamido)-N1-(5'-phosphoribosyl)acetamidine. ATP + 5'-Phosphoribosyl-N-formylglycinamide + L-Glutamine + H2O <=> ADP + Orthophosphate + 2-(Formamido)-N1-(5'-phosphoribosyl)acetamidine + L-Glutamate (R04463, EC 6.3.5.3). Catalysed by phosphoribosylformylglycinamidine synthase: purL (FUA48_10845).
Step 5: 2-(Formamido)-N1-(5'-phosphoribosyl)acetamidine => Aminoimidazole ribotide. ATP + 2-(Formamido)-N1-(5'-phosphoribosyl)acetamidine <=> ADP + Orthophosphate + Aminoimidazole ribotide (R04208, EC 6.3.3.1). Catalysed by phosphoribosylformylglycinamidine cyclo-ligase: FUA48_16610.
Step 6: Aminoimidazole ribotide => 5-Carboxyamino-1-(5-phospho-D-ribosyl)imidazole. ATP + Aminoimidazole ribotide + HCO3- <=> ADP + Orthophosphate + 5-Carboxyamino-1-(5-phospho-D-ribosyl)imidazole (R07404, EC 6.3.4.18). Catalysed by 5-(carboxyamino)imidazole ribonucleotide synthase: FUA48_07160.
Step 7: 5-Carboxyamino-1-(5-phospho-D-ribosyl)imidazole <=> 1-(5-Phospho-D-ribosyl)-5-amino-4-imidazolecarboxylate (R07405, EC 5.4.99.18). Catalysed by 5-(carboxyamino)imidazole ribonucleotide mutase: purE (FUA48_07155).
Step 8: 1-(5-Phospho-D-ribosyl)-5-amino-4-imidazolecarboxylate <=> 1-(5'-Phosphoribosyl)-5-amino-4-(N-succinocarboxamide)-imidazole. ATP + 1-(5-Phospho-D-ribosyl)-5-amino-4-imidazolecarboxylate + L-Aspartate <=> ADP + Orthophosphate + 1-(5'-Phosphoribosyl)-5-amino-4-(N-succinocarboxamide)-imidazole (R04591, EC 6.3.2.6). Catalysed by phosphoribosylaminoimidazole-succinocarboxamide synthase: FUA48_14710.
Step 9: 1-(5'-Phosphoribosyl)-5-amino-4-(N-succinocarboxamide)-imidazole <=> 1-(5'-Phosphoribosyl)-5-amino-4-imidazolecarboxamide. 1-(5'-Phosphoribosyl)-5-amino-4-(N-succinocarboxamide)-imidazole <=> Fumarate + 1-(5'-Phosphoribosyl)-5-amino-4-imidazolecarboxamide (R04559, EC 4.3.2.2). Catalysed by adenylosuccinate lyase: purB (FUA48_15385).
Step 10: 1-(5'-Phosphoribosyl)-5-amino-4-imidazolecarboxamide => 1-(5'-Phosphoribosyl)-5-formamido-4-imidazolecarboxamide. 10-Formyltetrahydrofolate + 1-(5'-Phosphoribosyl)-5-amino-4-imidazolecarboxamide <=> Tetrahydrofolate + 1-(5'-Phosphoribosyl)-5-formamido-4-imidazolecarboxamide (R04560, EC 2.1.2.3). Catalysed by phosphoribosylaminoimidazolecarboxamide formyltransferase / IMP cyclohydrolase: purH (FUA48_06550).
Step 11: 1-(5'-Phosphoribosyl)-5-formamido-4-imidazolecarboxamide <=> IMP. IMP + H2O <=> 1-(5'-Phosphoribosyl)-5-formamido-4-imidazolecarboxamide (R01127, EC 3.5.4.10). Catalysed by phosphoribosylaminoimidazolecarboxamide formyltransferase / IMP cyclohydrolase: purH.

[Guanine ribonucleotide biosynthesis, IMP => GDP,GTP (module M00050, complete in this genome)]
Step 1: IMP => Xanthosine 5'-phosphate. IMP + NAD+ + H2O <=> Xanthosine 5'-phosphate + NADH + H+ (R01130, EC 1.1.1.205). Catalysed by IMP dehydrogenase: guaB (FUA48_15400).
Step 2: Xanthosine 5'-phosphate => GMP. ATP + Xanthosine 5'-phosphate + Ammonia <=> AMP + Diphosphate + GMP (R01230, EC 6.3.5.2). Catalysed by GMP synthase (glutamine-hydrolysing): guaA (FUA48_16560). Alternatively: ATP + Xanthosine 5'-phosphate + L-Glutamine + H2O <=> AMP + Diphosphate + GMP + L-Glutamate (R01231, EC 6.3.5.2). Catalysed by GMP synthase (glutamine-hydrolysing): guaA.
Step 3: GMP <=> GDP. ATP + GMP <=> ADP + GDP (R00332, EC 2.7.4.8). Catalysed by guanylate kinase: FUA48_04560.
Step 4: GDP <=> GTP. ATP + GDP <=> ADP + GTP (R00330, EC 2.7.4.6). Catalysed by nucleoside-diphosphate kinase: FUA48_17950.

[Adenine ribonucleotide biosynthesis, IMP => ADP,ATP (module M00049, complete in this genome)]
Step 1: IMP => N6-(1,2-Dicarboxyethyl)-AMP. GTP + IMP + L-Aspartate <=> GDP + Orthophosphate + N6-(1,2-Dicarboxyethyl)-AMP (R01135, EC 6.3.4.4). Catalysed by adenylosuccinate synthase: FUA48_17625.
Step 2: N6-(1,2-Dicarboxyethyl)-AMP => AMP. N6-(1,2-Dicarboxyethyl)-AMP <=> Fumarate + AMP (R01083, EC 4.3.2.2). Catalysed by adenylosuccinate lyase: purB.
Step 3: AMP <=> ADP. ATP + AMP <=> 2 ADP (R00127, EC 2.7.4.3). Catalysed by adenylate kinase: FUA48_07210.
Step 4: ADP <=> ATP. ATP + NDP <=> ADP + Nucleoside triphosphate (R00331, EC 2.7.4.6). Catalysed by nucleoside-diphosphate kinase: FUA48_17950.

[Deoxyribonucleotide biosynthesis, ADP/GDP/CDP/UDP => dATP/dGTP/dCTP/dUTP (module M00053, complete in this genome)]
Step 1: ADP => dADP. dADP + Thioredoxin disulfide + H2O <=> Thioredoxin + ADP (R02017, EC 1.17.4.1). Catalysed by ribonucleoside-diphosphate reductase alpha chain: FUA48_02220; ribonucleoside-diphosphate reductase beta chain: FUA48_02225.
Step 2: dADP <=> dATP. ATP + dADP <=> ADP + dATP (R01137, EC 2.7.4.6). Catalysed by nucleoside-diphosphate kinase: FUA48_17950.
Step 3: New starting compound: GDP => dGDP. dGDP + Thioredoxin disulfide + H2O <=> GDP + Thioredoxin (R02019, EC 1.17.4.1). Catalysed by ribonucleoside-diphosphate reductase alpha chain: FUA48_02220; ribonucleoside-diphosphate reductase beta chain: FUA48_02225.
Step 4: dGDP <=> dGTP. ATP + dGDP <=> ADP + dGTP (R01857, EC 2.7.4.6). Catalysed by nucleoside-diphosphate kinase: FUA48_17950.
Step 5: New starting compound: CDP => dCDP. dCDP + Thioredoxin disulfide + H2O <=> Thioredoxin + CDP (R02024, EC 1.17.4.1). Catalysed by ribonucleoside-diphosphate reductase alpha chain: FUA48_02220; ribonucleoside-diphosphate reductase beta chain: FUA48_02225.
Step 6: dCDP => dCTP. ATP + dCDP <=> ADP + dCTP (R02326, EC 2.7.4.6). Catalysed by nucleoside-diphosphate kinase: FUA48_17950.
Step 7: New starting compound: UDP => dUDP. dUDP + Thioredoxin disulfide + H2O <=> Thioredoxin + UDP (R02018, EC 1.17.4.1). Catalysed by ribonucleoside-diphosphate reductase alpha chain: FUA48_02220; ribonucleoside-diphosphate reductase beta chain: FUA48_02225.
Step 8: dUDP => dUTP. ATP + dUDP <=> ADP + dUTP (R02331, EC 2.7.4.6). Catalysed by nucleoside-diphosphate kinase: FUA48_17950.

[Further reactions]
* IMP => Inosine. IMP + H2O <=> Inosine + Orthophosphate (R01126, EC 3.1.3.5). Catalysed by 5'-nucleotidase: FUA48_10285; 5'/3'-nucleotidase: surE (FUA48_06505).
* AMP => Adenosine. AMP + H2O <=> Adenosine + Orthophosphate (R00183, EC 3.1.3.5). Catalysed by 5'-nucleotidase: FUA48_10285; 5'/3'-nucleotidase: surE.
* GMP => Guanosine. GMP + H2O <=> Guanosine + Orthophosphate (R01227, EC 3.1.3.5). Catalysed by 5'-nucleotidase: FUA48_10285; 5'/3'-nucleotidase: surE.
* D-Ribose 5-phosphate => 5-Phospho-alpha-D-ribose 1-diphosphate. ATP + D-Ribose 5-phosphate <=> AMP + 5-Phospho-alpha-D-ribose 1-diphosphate (R01049, EC 2.7.6.1). Catalysed by ribose-phosphate pyrophosphokinase: FUA48_01855, FUA48_02755.
* 1-(5'-Phosphoribosyl)-5-amino-4-imidazolecarboxamide <=> 5-Amino-4-imidazolecarboxyamide. 1-(5'-Phosphoribosyl)-5-amino-4-imidazolecarboxamide + Diphosphate <=> 5-Amino-4-imidazolecarboxyamide + 5-Phospho-alpha-D-ribose 1-diphosphate (R04378, EC 2.4.2.7). Catalysed by adenine phosphoribosyltransferase: FUA48_15690.
* Hypoxanthine => IMP. IMP + Diphosphate <=> Hypoxanthine + 5-Phospho-alpha-D-ribose 1-diphosphate (R01132, EC 2.4.2.8). Catalysed by hypoxanthine phosphoribosyltransferase: hpt (FUA48_07205).
* Deoxyadenosine => dAMP. ATP + Deoxyadenosine <=> ADP + dAMP (R02089, EC 2.7.1.76). Catalysed by deoxyadenosine/deoxycytidine kinase: FUA48_06650.
* dAMP <=> dADP. ATP + dAMP <=> ADP + dADP (R01547, EC 2.7.4.3). Catalysed by adenylate kinase: FUA48_07210.
* dAMP <=> Deoxyadenosine. dAMP + H2O <=> Deoxyadenosine + Orthophosphate (R02088, EC 3.1.3.5). Catalysed by 5'-nucleotidase: FUA48_10285; 5'/3'-nucleotidase: surE.
* AMP <=> Adenine. AMP + Diphosphate <=> Adenine + 5-Phospho-alpha-D-ribose 1-diphosphate (R00190, EC 2.4.2.7). Catalysed by adenine phosphoribosyltransferase: FUA48_15690.
* Xanthine => Xanthosine 5'-phosphate. Xanthosine 5'-phosphate + Diphosphate <=> Xanthine + 5-Phospho-alpha-D-ribose 1-diphosphate (R02142, EC 2.4.2.8). Catalysed by hypoxanthine phosphoribosyltransferase: hpt.
* Xanthosine 5'-phosphate => Xanthosine. Xanthosine 5'-phosphate + H2O <=> Xanthosine + Orthophosphate (R02719, EC 3.1.3.5). Catalysed by 5'-nucleotidase: FUA48_10285; 5'/3'-nucleotidase: surE.
* ATP => 3',5'-Cyclic AMP. ATP <=> 3',5'-Cyclic AMP + Diphosphate (R00089, EC 4.6.1.1). Catalysed by adenylate cyclase: FUA48_04755.
* 3',5'-Cyclic AMP => AMP. 3',5'-Cyclic AMP + H2O <=> AMP (R00191, EC 3.1.4.53). Catalysed by 3',5'-cyclic-AMP phosphodiesterase: FUA48_17275.
* Guanine => GMP. GMP + Diphosphate <=> Guanine + 5-Phospho-alpha-D-ribose 1-diphosphate (R01229, EC 2.4.2.8). Catalysed by hypoxanthine phosphoribosyltransferase: hpt.
* dGTP => dGMP. dGTP + H2O <=> dGMP + Diphosphate (R01855, EC 3.6.1.-). Catalysed by XTP/dITP diphosphohydrolase: FUA48_15345.
* dGMP <=> Deoxyguanosine. dGMP + H2O <=> Deoxyguanosine + Orthophosphate (R01968, EC 3.1.3.5). Catalysed by 5'-nucleotidase: FUA48_10285; 5'/3'-nucleotidase: surE.
* dGMP <=> dGDP. ATP + dGMP <=> ADP + dGDP (R02090, EC 2.7.4.8). Catalysed by guanylate kinase: FUA48_04560.
* N6-Succino-2-amino-2'-deoxyadenylate => dZMP. N6-Succino-2-amino-2'-deoxyadenylate <=> dZMP + Fumarate (R12851, EC 4.3.2.2). Catalysed by adenylosuccinate lyase: purB.
* dZMP => dZDP. dZMP + ATP <=> dZDP + ADP (R12852, EC 2.7.4.8). Catalysed by guanylate kinase: FUA48_04560.
* dZDP => dZTP. dZDP + ATP <=> dZTP + ADP (R12853, EC 2.7.4.6). Catalysed by nucleoside-diphosphate kinase: FUA48_17950.
* dGTP => Deoxyguanosine. dGTP + H2O <=> Deoxyguanosine + Triphosphate (R01856, EC 3.1.5.1). Catalysed by dGTPase: FUA48_02205.
* GTP => Guanosine 3'-diphosphate 5'-triphosphate. ATP + GTP <=> AMP + Guanosine 3'-diphosphate 5'-triphosphate (R00429, EC 2.7.6.5). Catalysed by GTP diphosphokinase / guanosine-3',5'-bis(diphosphate) 3'-diphosphatase: FUA48_17610.
* Guanosine 3'-diphosphate 5'-triphosphate <=> Guanosine 3',5'-bis(diphosphate). Guanosine 3'-diphosphate 5'-triphosphate + H2O <=> Guanosine 3',5'-bis(diphosphate) + Orthophosphate (R03409, EC 3.6.1.11, 3.6.1.40). Catalysed by exopolyphosphatase / guanosine-5'-triphosphate,3'-diphosphate pyrophosphatase: FUA48_14330.
* Guanosine 3',5'-bis(diphosphate) <=> GDP. Guanosine 3',5'-bis(diphosphate) + H2O <=> GDP + Diphosphate (R00336, EC 3.1.7.2). Catalysed by GTP diphosphokinase / guanosine-3',5'-bis(diphosphate) 3'-diphosphatase: FUA48_17610.
* GTP => 3',5'-Cyclic GMP. GTP <=> 3',5'-Cyclic GMP + Diphosphate (R00434, EC 4.6.1.1). Catalysed by adenylate cyclase: FUA48_04755.
* IDP <=> ITP. ATP + IDP <=> ADP + ITP (R00722, EC 2.7.4.6). Catalysed by nucleoside-diphosphate kinase: FUA48_17950.
* ITP => IMP. ITP + H2O <=> IMP + Diphosphate (R00720, EC 3.6.1.66). Catalysed by XTP/dITP diphosphohydrolase: FUA48_15345.
* alpha-D-Ribose 1-phosphate <=> D-Ribose 5-phosphate (R01057, EC 5.4.2.2). Catalysed by phosphoglucomutase: FUA48_08910.
* XTP => Xanthosine 5'-phosphate. XTP + H2O <=> Xanthosine 5'-phosphate + Diphosphate (R02720, EC 3.6.1.66). Catalysed by XTP/dITP diphosphohydrolase: FUA48_15345.
* dIDP <=> dITP. ATP + dIDP <=> ADP + dITP (R03530, EC 2.7.4.6). Catalysed by nucleoside-diphosphate kinase: FUA48_17950.
* dITP => 2'-Deoxyinosine 5'-phosphate. dITP + H2O <=> 2'-Deoxyinosine 5'-phosphate + Diphosphate (R03531, EC 3.6.1.66). Catalysed by XTP/dITP diphosphohydrolase: FUA48_15345.
* 3'-AMP => Adenosine. 3'-AMP + H2O <=> Adenosine + Orthophosphate (R01562, EC 3.1.3.6). Catalysed by 5'/3'-nucleotidase: surE.
* Guanosine 3'-phosphate => Guanosine. Guanosine 3'-phosphate + H2O <=> Guanosine + Orthophosphate (R02148, EC 3.1.3.6). Catalysed by 5'/3'-nucleotidase: surE.
* Sulfate => Adenylyl sulfate. ATP + Sulfate <=> Diphosphate + Adenylyl sulfate (R00529, EC 2.7.7.4). Catalysed by sulfate adenylyltransferase subunit 1: FUA48_07555; sulfate adenylyltransferase subunit 2: FUA48_07550.

[Modules complete in this genome]
* De novo purine biosynthesis, PRPP + glutamine => IMP (M00048)
* Adenine ribonucleotide biosynthesis, IMP => ADP,ATP (M00049)
* Guanine ribonucleotide biosynthesis, IMP => GDP,GTP (M00050)
* Deoxyribonucleotide biosynthesis, ADP/GDP/CDP/UDP => dATP/dGTP/dCTP/dUTP (M00053)
* PRPP biosynthesis, ribose-5P => PRPP (M00005)
